Beta-alanine metabolism in Micrococcus luteus 1058 MLUT
Subsystem of AGORA2 Micrococcus luteus 1058 MLUT, a genome-scale metabolic model of Micrococcus luteus 1058 MLUT, version 2.01. It holds 4 reactions and 4 genes.
Reactions are grouped by the subsystem they have in other AGORA2 strains.

reaction | equation | compartment | EC | gene rule | PMID
Aminobutyraldehyde Dehydrogenase | 4-Aminobutanal + Water + Nicotinamide adenine dinucleotide -> 4-Aminobutanoate + 2 proton + Nicotinamide adenine dinucleotide - reduced | cytoplasm | 1.2.1.-, 1.2.1.19, 1.2.1.3 | Micrococcus_luteus_1058_MLUT__.RAST.CDS.345 or Micrococcus_luteus_1058_MLUT__.RAST.CDS.168 or Micrococcus_luteus_1058_MLUT__.RAST.CDS.566 | -
4-Aminobutyraldehyde:nad[c]+ oxidoreductase | 4-Aminobutanal + Water + Nicotinamide adenine dinucleotide phosphate <-> 4-Aminobutanoate + 2 proton + Nicotinamide adenine dinucleotide phosphate - reduced | cytoplasm | 1.2.1.3 | Micrococcus_luteus_1058_MLUT__.RAST.CDS.566 or Micrococcus_luteus_1058_MLUT__.RAST.CDS.168 or Micrococcus_luteus_1058_MLUT__.RAST.CDS.345 | -
Aspartate 1-Decarboxylase | L-aspartate + proton -> beta-alanine + Carbon dioxide | cytoplasm | 4.1.1.11, 4.1.1.15 | Micrococcus_luteus_1058_MLUT__.RAST.CDS.628 | -
Beta-Aminopropion Aldehyde:NAD+ Oxidoreductase | beta-Aminopropion aldehyde + Water + Nicotinamide adenine dinucleotide -> beta-alanine + 2 proton + Nicotinamide adenine dinucleotide - reduced | cytoplasm | - | Micrococcus_luteus_1058_MLUT__.RAST.CDS.566 or Micrococcus_luteus_1058_MLUT__.RAST.CDS.168 or Micrococcus_luteus_1058_MLUT__.RAST.CDS.345 | -